Biotin biosynthesis in Citrobacter telavivensis

Class: Cofactor biosynthesis. Proteins placed by automatic annotation (unreviewed entries).

Sub-pathway: 7,8-diaminononanoate from 8-amino-7-oxononanoate (SAM route)
Step 1 of 1: adenosylmethionine--8-amino-7-oxononanoate transaminase (EC 2.6.1.62). Genes: bioA (GBB84_01110, A0A6L5E3K0)
  (8S)-8-amino-7-oxononanoate + S-adenosyl-L-methionine = S-adenosyl-4-methylsulfanyl-2-oxobutanoate + (7R,8S)-7,8-diammoniononanoate [RHEA:16861]

Sub-pathway: biotin from 7,8-diaminononanoate
Step 1 of 2: dethiobiotin synthase (EC 6.3.3.3). Genes: bioD (GBB84_01090, A0A6L5E3G7), bioD (GBB84_21825, A0A6L5EDH5)
  (7R,8S)-7,8-diammoniononanoate + CO2 + ATP = (4R,5S)-dethiobiotin + ADP + phosphate + 3 H(+) [RHEA:15805]
Step 2 of 2: biotin synthase (EC 2.8.1.6). Genes: bioB (GBB84_01105, A0A6L5E2D6)
  (4R,5S)-dethiobiotin + (sulfur carrier)-SH + 2 reduced [2Fe-2S]-[ferredoxin] + 2 S-adenosyl-L-methionine = (sulfur carrier)-H + biotin + 2 5'-deoxyadenosine + 2 L-methionine + 2 oxidized [2Fe-2S]-[ferredoxin] [RHEA:22060]

Not placed at a step:
Member: enoyl-[acyl-carrier-protein] reductase (NADH) (EC 1.3.1.9). Genes: fabI (GBB84_05760, A0A6L5E695)
  a 2,3-saturated acyl-[ACP] + NAD(+) = a (2E)-enoyl-[ACP] + NADH + H(+) [RHEA:10240]
Member: malonyl-[acyl-carrier protein] O-methyltransferase (EC 2.1.1.197). Genes: bioC (GBB84_01095, A0A6L5E1Y4)
  malonyl-[ACP] + S-adenosyl-L-methionine = malonyl-[ACP] methyl ester + S-adenosyl-L-homocysteine [RHEA:17105]
Member: 8-amino-7-oxononanoate synthase (EC 2.3.1.47). Genes: bioF (GBB84_01100, A0A6L5E4A5)
  6-carboxyhexanoyl-[ACP] + L-alanine + H(+) = (8S)-8-amino-7-oxononanoate + holo-[ACP] + CO2 [RHEA:42288]
Member: pimeloyl-[acyl-carrier protein] methyl ester esterase (EC 3.1.1.85). Genes: bioH (GBB84_15575, A0A6L5EC76)
  6-carboxyhexanoyl-[ACP] methyl ester + H2O = 6-carboxyhexanoyl-[ACP] + methanol + H(+) [RHEA:42700]
